Malonyl-CoA biosynthesis in Candidatus Viridilinea mediisalina

Class: Lipid metabolism. Proteins placed by automatic annotation (unreviewed entries).

Sub-pathway: malonyl-CoA from acetyl-CoA
Step 1 of 1: biotin carboxylase (EC 6.3.4.14). Genes: accC (CJ255_19185, A0A2A6REX9)
  N(6)-biotinyl-L-lysyl-[protein] + hydrogencarbonate + ATP = N(6)-carboxybiotinyl-L-lysyl-[protein] + ADP + phosphate + H(+) [RHEA:13501]
Step 1 of 1: acetyl-CoA carboxytransferase (EC 2.1.3.15). Genes: accA (CJ255_02145, A0A2A6RPC4), accD (CJ255_02150, A0A2A6RPE4)
  N(6)-carboxybiotinyl-L-lysyl-[protein] + acetyl-CoA = N(6)-biotinyl-L-lysyl-[protein] + malonyl-CoA [RHEA:54728]

Not placed at a step:
Other members. Genes: accC (CJ255_12440, A0A2A6RI68)
